Base excision repair - Corynebacterium rouxii
KEGG pathway crf03410
Organism: Corynebacterium rouxii (Prokaryotes > Bacteria > Actinomycetota > Corynebacterium)
Projected from a reference pathway through KEGG orthologs, so not all of it need apply to this organism.
Only part of this genome's gene assignments is listed here.
Class: Genetic Information Processing > Replication and repair

## Genes
* FRC0190_00641: exodeoxyribonuclease III [K01142; EC 3.1.11.2]
* FRC0190_02081: exonuclease [K01142; EC 3.1.11.2]
* FRC0190_00141: DNA-3-methyladenine glycosylase I [K01246; EC 3.2.2.20]
* FRC0190_01039: DNA ligase (NAD(+)) LigA [K01972; EC 6.5.1.2]
* FRC0190_01116: DNA polymerase I [K02335; EC 2.7.7.7]
* FRC0190_02012: A/G-specific adenine glycosylase [K03575; EC 3.2.2.31]
* FRC0190_01104: uracil-DNA glycosylase [K03648; EC 3.2.2.27]
* FRC0190_00791: mismatch-specific DNA-glycosylase [K03649; EC 3.2.2.28]
* FRC0190_00792: Fpg/Nei family DNA glycosylase [K05522; EC 3.2.2.-, 4.2.99.18]
* FRC0190_01567: formamidopyrimidine-DNA glycosylase [K10563; EC 3.2.2.23, 4.2.99.18]
* FRC0190_02339: Fpg/Nei family DNA glycosylase [K10563; EC 3.2.2.23, 4.2.99.18]
* FRC0190_00303: endonuclease III [K10773; EC 3.2.2.-, 4.2.99.18]
